Organism: Glaciihabitans arcticus. Proteins placed by automatic annotation (unreviewed entries).

Sub-pathway: L-homoserine from L-aspartate
Step 1 of 3: aspartate kinase (EC 2.7.2.4). Genes: EYE40_14565 (A0A4Q9GM71)
  L-aspartate + ATP = 4-phospho-L-aspartate + ADP [RHEA:23776]
Step 2 of 3: aspartate-semialdehyde dehydrogenase (EC 1.2.1.11). Genes: asd (EYE40_14560, A0A4Q9GUB5)
  L-aspartate 4-semialdehyde + phosphate + NADP(+) = 4-phospho-L-aspartate + NADPH + H(+) [RHEA:24284]
Step 3 of 3: homoserine dehydrogenase (EC 1.1.1.3). Genes: EYE40_02215 (A0A4Q9GQN4)
  L-homoserine + NAD(+) = L-aspartate 4-semialdehyde + NADH + H(+) [RHEA:15757]
  L-homoserine + NADP(+) = L-aspartate 4-semialdehyde + NADPH + H(+) [RHEA:15761]

Sub-pathway: L-methionine from L-homocysteine (MetE route)
Step 1 of 1: 5-methyltetrahydropteroyltriglutamate--homocysteine S-methyltransferase (EC 2.1.1.14). Genes: metE (EYE40_03200, A0A4Q9GP57)
  5-methyltetrahydropteroyltri-L-glutamate + L-homocysteine = tetrahydropteroyltri-L-glutamate + L-methionine [RHEA:21196]

Sub-pathway: O-acetyl-L-homoserine from L-homoserine
Step 1 of 1: homoserine O-acetyltransferase (EC 2.3.1.31). Genes: metXA (EYE40_01970, A0A4V2JEP1)
  L-homoserine + acetyl-CoA = O-acetyl-L-homoserine + CoA [RHEA:13701]

Pathway: L-methionine biosynthesis via de novo pathway (amino-acid biosynthesis) in Glaciihabitans arcticus.
